Organism: Brassica napus
Source: MapMan bin assignment (PLAZA 5.0)

Genes assigned to this bin (11):
C02p02180, A05p38410, C06p02790, C03p44510, C05p57310, A03p02180, BNapus_Darmor_BZH_scaffold_273p00080, A10p31030, A03p36800, C09p71560, C03p02510

MapMan bin: RNA biosynthesis > RNA polymerase II-dependent transcription > transcription co-activation > MEDIATOR complex > other components > component MED26
Identifier: 15.3.4.4.5.2
Parent bin: RNA biosynthesis > RNA polymerase II-dependent transcription > transcription co-activation > MEDIATOR complex > other components
